UMP biosynthesis via de novo pathway in Marinomonas profundimaris

Class: Pyrimidine metabolism. Proteins placed by automatic annotation (unreviewed entries).

Sub-pathway: (S)-dihydroorotate from bicarbonate
Step 1 of 3: carbamoyl-phosphate synthase (glutamine-hydrolyzing) (EC 6.3.5.5); glutaminase (EC 3.5.1.2). Genes: carA (D104_17980, W1RSB0)
  hydrogencarbonate + L-glutamine + 2 ATP + H2O = carbamoyl phosphate + L-glutamate + 2 ADP + phosphate + 2 H(+) [RHEA:18633]
  L-glutamine + H2O = L-glutamate + NH4(+) [RHEA:15889]
Step 1 of 3: carbamoyl-phosphate synthase (glutamine-hydrolyzing) (EC 6.3.5.5); carbamoyl-phosphate synthase (ammonia) (EC 6.3.4.16). Genes: carB (D104_17975, W1RNA7)
  hydrogencarbonate + L-glutamine + 2 ATP + H2O = carbamoyl phosphate + L-glutamate + 2 ADP + phosphate + 2 H(+) [RHEA:18633]
  hydrogencarbonate + NH4(+) + 2 ATP = carbamoyl phosphate + 2 ADP + phosphate + 2 H(+) [RHEA:18029]
Step 2 of 3: aspartate carbamoyltransferase (EC 2.1.3.2). Genes: pyrB (D104_08220, W1RTW7)
  carbamoyl phosphate + L-aspartate = N-carbamoyl-L-aspartate + phosphate + H(+) [RHEA:20013]
Step 3 of 3: dihydroorotase (EC 3.5.2.3). Genes: pyrC (D104_04595, W1RXF1)
  (S)-dihydroorotate + H2O = N-carbamoyl-L-aspartate + H(+) [RHEA:24296]

Sub-pathway: orotate from (S)-dihydroorotate (quinone route)
Step 1 of 1: dihydroorotate dehydrogenase (quinone) (EC 1.3.5.2). Genes: pyrD (D104_03300, W1S1N3)
  (S)-dihydroorotate + a quinone = orotate + a quinol [RHEA:30187]

Sub-pathway: UMP from orotate
Step 1 of 2: orotate phosphoribosyltransferase (EC 2.4.2.10). Genes: pyrE (D104_08035, W1RUH2)
  orotidine 5'-phosphate + diphosphate = orotate + 5-phospho-alpha-D-ribose 1-diphosphate [RHEA:10380]
Step 2 of 2: orotidine-5'-phosphate decarboxylase (EC 4.1.1.23). Genes: pyrF (D104_15950, W1RR87)
  orotidine 5'-phosphate + H(+) = UMP + CO2 [RHEA:11596]
